A KEGG organism pathway
Organism: Clostridium botulinum B1 Okra (Prokaryotes > Bacteria > Clostridia > Clostridium)
Derived from the reference map by orthology, which does not show that the pathway is active here.

## Reaction sequence 1
1. D-Glucose 1-phosphate => dTDP-glucose. dTTP + D-Glucose 1-phosphate <=> Diphosphate + dTDP-glucose (R02328, EC 2.7.7.24). Catalysed by glucose-1-phosphate thymidylyltransferase: rfbA (CLD_1861), CLD_2572.
2. dTDP-glucose => dTDP-4-oxo-6-deoxy-D-glucose. dTDP-glucose <=> dTDP-4-oxo-6-deoxy-D-glucose + H2O (R06513, EC 4.2.1.46). Catalysed by dTDP-glucose 4,6-dehydratase: rfbB (CLD_1863), rfbB (CLD_2571).
3. dTDP-4-oxo-6-deoxy-D-glucose <=> dTDP-4-dehydro-beta-L-rhamnose (R06514, EC 5.1.3.13). Catalysed by dTDP-4-dehydrorhamnose 3,5-epimerase: rfbC (CLD_1864).
4. dTDP-4-dehydro-beta-L-rhamnose => dTDP-L-rhamnose. dTDP-L-rhamnose + NADP+ <=> dTDP-4-dehydro-beta-L-rhamnose + NADPH + H+ (R02777, EC 1.1.1.133). Catalysed by dTDP-4-dehydrorhamnose reductase: rfbD (CLD_1862).

## Reaction sequence 2 (genes listed for only part of it)
1. UDP-N-acetyl-alpha-D-glucosamine => UDP-N-acetyl-2-amino-2-deoxy-D-glucuronate. UDP-N-acetyl-alpha-D-glucosamine + 2 NAD+ + H2O <=> UDP-N-acetyl-2-amino-2-deoxy-D-glucuronate + 2 NADH + 2 H+ (R00421, EC 1.1.1.136). Catalysed by UDP-N-acetyl-D-glucosamine dehydrogenase: CLD_1432.
2. UDP-N-acetyl-2-amino-2-deoxy-D-glucuronate => UDP-2-acetamido-2-deoxy-alpha-D-ribo-hex-3-uluronate. UDP-N-acetyl-2-amino-2-deoxy-D-glucuronate + NAD+ <=> UDP-2-acetamido-2-deoxy-alpha-D-ribo-hex-3-uluronate + NADH + H+ (R10140, EC 1.1.1.335). Catalysed by UDP-N-acetyl-2-amino-2-deoxyglucuronate dehydrogenase: CLD_1433.
3. UDP-2-acetamido-2-deoxy-alpha-D-ribo-hex-3-uluronate => UDP-2-acetamido-3-amino-2,3-dideoxy-alpha-D-glucuronate. UDP-2-acetamido-2-deoxy-alpha-D-ribo-hex-3-uluronate + L-Glutamate <=> UDP-2-acetamido-3-amino-2,3-dideoxy-alpha-D-glucuronate + 2-Oxoglutarate (R10141, EC 2.6.1.98). Catalysed by UDP-2-acetamido-2-deoxy-ribo-hexuluronate aminotransferase: CLD_3738.
4. UDP-2-acetamido-3-amino-2,3-dideoxy-alpha-D-glucuronate => UDP-2,3-diacetamido-2,3-dideoxy-alpha-D-glucuronate. Reaction R10100. No gene is listed for this step.
5. UDP-2,3-diacetamido-2,3-dideoxy-alpha-D-glucuronate <=> UDP-2,3-diacetamido-2,3-dideoxy-alpha-D-mannuronate (R09600, EC 5.1.3.23). Catalysed by UDP-GlcNAc3NAcA epimerase: CLD_1440.

## Further reactions
* GDP-4-dehydro-6-deoxy-D-mannose => GDP-4-amino-4,6-dideoxy-alpha-D-mannose. GDP-4-amino-4,6-dideoxy-alpha-D-mannose + 2-Oxoglutarate <=> GDP-4-dehydro-6-deoxy-D-mannose + L-Glutamate (R10460, EC 2.6.1.102). Catalysed by perosamine synthetase: CLD_1860.
* UDP-N-acetyl-alpha-D-glucosamine <=> UDP-N-acetyl-D-mannosamine (R00420, EC 5.1.3.14). Catalysed by UDP-N-acetylglucosamine 2-epimerase (non-hydrolysing): mnaA (CLD_0637).
* D-Mannose 1-phosphate <=> GDP-mannose. GTP + D-Mannose 1-phosphate <=> Diphosphate + GDP-mannose (R00885, EC 2.7.7.13). Catalysed by mannose-1-phosphate guanylyltransferase: CLD_0684.
* D-Glucose 1-phosphate <=> UDP-glucose. UTP + D-Glucose 1-phosphate <=> Diphosphate + UDP-glucose (R00289, EC 2.7.7.9). Catalysed by UTP--glucose-1-phosphate uridylyltransferase: galU (CLD_1427).
* N-Acetyl-alpha-D-glucosamine 1-phosphate => UDP-N-acetyl-alpha-D-glucosamine. UTP + N-Acetyl-alpha-D-glucosamine 1-phosphate <=> Diphosphate + UDP-N-acetyl-alpha-D-glucosamine (R00416, EC 2.7.7.23). Catalysed by bifunctional UDP-N-acetylglucosamine pyrophosphorylase / glucosamine-1-phosphate N-acetyltransferase: glmU (CLD_0938).

## Compounds on the reference map, across all species
UDP-glucose; UDP-N-acetyl-alpha-D-glucosamine; UDP-alpha-D-galactose; D-Fructose 6-phosphate; GDP-mannose; D-Glucose 1-phosphate; CMP-N-acetylneuraminate; UDP-glucuronate; UDP-N-acetyl-D-galactosamine; N-Acetylneuraminate; D-Mannose 6-phosphate; GDP-L-fucose; CDP-glucose; UDP-D-galacturonate; D-Mannose 1-phosphate; N-Acetyl-D-mannosamine; dTDP-4-dehydro-beta-L-rhamnose; dTDP-glucose; UDP-N-acetyl-D-mannosamine; CDP-4-dehydro-6-deoxy-D-glucose; GDP-4-dehydro-6-deoxy-D-mannose; CDP-abequose; UDP-L-iduronate; GDP-6-deoxy-D-talose; GDP-6-deoxy-D-mannose; dTDP-6-deoxy-beta-L-talose; dTDP-L-rhamnose; CDP-3,6-dideoxy-D-glucose; CDP-3,6-dideoxy-D-mannose; UDP-alpha-D-galactofuranose; dTDP-4-amino-4,6-dideoxy-D-glucose; CDP-4-dehydro-3,6-dideoxy-D-glucose; dTDP-4-amino-4,6-dideoxy-D-galactose; N-Acetyl-alpha-D-glucosamine 1-phosphate; UDP-N-acetyl-2-amino-2-deoxy-D-glucuronate; UDP-2-acetamido-4-dehydro-2,6-dideoxyglucose; UDP-2-acetamido-4-amino-2,4,6-trideoxy-alpha-D-glucose; dTDP-4-acetamido-4,6-dideoxy-D-glucose; UDP-N-acetyl-D-mannosaminouronate; dTDP-D-fucose; dTDP-4-oxo-6-deoxy-D-glucose; dTDP-3-oxo-6-deoxy-D-glucose; dTDP-3-amino-3,6-dideoxy-D-glucose; UDP-N-acetyl-D-galactosaminuronic acid; CDP-4-dehydro-3,6-dideoxy-D-glucose epimer; CDP-ascarylose; UDP-2,3-diacetamido-2,3-dideoxy-alpha-D-glucuronate; UDP-2,3-diacetamido-2,3-dideoxy-alpha-D-mannuronate; UDP-2-acetamido-2,6-dideoxy-beta-L-arabino-hexos-4-ulose; dTDP-3-amino-3,6-dideoxy-alpha-D-galactopyranose; dTDP-3-dehydro-6-deoxy-alpha-D-galactopyranose; UDP-4-amino-4,6-dideoxy-N-acetyl-beta-L-altrosamine; UDP-2,4-bis(acetamido)-2,4,6-trideoxy-beta-L-altropyranose; 2,4-Bis(acetamido)-2,4,6-trideoxy-beta-L-altropyranose; Pseudaminic acid; CMP-pseudaminic acid; dTDP-3-acetamido-3,6-dideoxy-alpha-D-galactopyranose; UDP-2-acetamido-3-amino-2,3-dideoxy-alpha-D-glucuronate; UDP-2-acetamido-2-deoxy-alpha-D-ribo-hex-3-uluronate; dTDP-4-acetamido-4,6-dideoxy-alpha-D-galactose; GDP-4-dehydro-3,6-dideoxy-alpha-D-mannose; GDP-beta-L-colitose; GDP-4-amino-4,6-dideoxy-alpha-D-mannose; GDP-4-acetamido-4,6-dideoxy-alpha-D-mannose; dTDP-alpha-D-fucofuranose; UDP-2-acetamido-2,6-dideoxy-beta-L-talose; UDP-2-acetamido-2,6-dideoxy-beta-L-lyxo-4-hexulose; UDP-N-acetyl-beta-L-fucosamine; UDP-2-acetamido-2-deoxy-alpha-D-galacturonamide; UDP-2,3-dideoxy-2-acetamido-3-acetamidino-alpha-D-mannuronic acid; UDP-2-acetamido-4-(D-alanylamino)-2,4,6-trideoxy-alpha-D-glucopyranose; UDP-2-acetamido-4-(D-alanylamino)-2,4,6-trideoxy-alpha-D-mannopyranose; 2-Acetamido-4-(D-alanylamino)-2,4,6-trideoxy-D-mannopyranose; 5-N-Acetyl-7-N-(D-alanyl)-legionaminic acid; CMP-5-N-acetyl-7-N-(D-alanyl)-legionaminic acid; UDP-2,4-diacetamido-2,4,6-trideoxy-beta-L-idose; UDP-2,4-diacetamido-2,4,6-trideoxy-beta-L-gulose; 2,4-Diacetamido-2,4,6-trideoxy-beta-L-gulose; 5,7-Diacetamido-3,5,7,9-tetradeoxy-L-glycero-D-galacto-non-2-ulosonic acid; CMP-5,7-diacetamido-3,5,7,9-tetradeoxy-L-glycero-D-galacto-non-2-ulosonic acid; dTDP-3-acetamido-3,6-dideoxy-alpha-D-glucose; UDP-2-acetamido-2,6-dideoxy-beta-L-mannose; UDP-2-acetamido-2,6-dideoxy-beta-L-glucose; UDP-2-acetamido-2,6-dideoxy-alpha-D-galactose; UDP-2-acetamido-2,6-dideoxy-alpha-D-glucose; UDP-2,6-dideoxy-2-acetamidino-beta-L-galactose; UDP-4-amino-4,6-dideoxy-N-acetyl-beta-L-idosamine; GDP-N-formyl-alpha-D-perosamine; UDP-2-acetamido-4-amino-2,4,6-trideoxy-D-galactose; UDP-2-acetamido-2-deoxy-L-altruronic acid

Name of this pathway: O-Antigen nucleotide sugar biosynthesis - Clostridium botulinum B1 Okra
KEGG pathway cbb00541
Class: Metabolism > Glycan biosynthesis and metabolism

The O-antigen is a repetitive glycan polymer with a repeat unit of two to six sugar residues, and comprises the outermost and immunogenic domain of the lipopolysaccharide (map00540). Most of the sugar residues are derived from nucleotide sugars and the genes for their biosynthesis seem to be well conserved among Gram-negative bacterial species. They include UDP-sugars synthesized from Glc-1P via UDP-Glc or from GlcNAc-1P via UDP-GlcNAc, GDP-sugars synthesized from Fru-6P via GDP-Man, and dTDP-sugars and CDP-sugars synthesized from Glc-1P via dTDP-Glc and CDP-Glc, respectively. CMP-sugars are also synthesized from UDP-GlcNAc. The O-antigen nucleotide sugar biosynthesis genes often form gene clusters with glycosyltransferase genes and other processing genes such as for translocation and polymerization.

## Modules complete in this genome
* dTDP-L-Rha biosynthesis, Glc-1P => dTDP-L-Rha (M00793)

## Related pathways
* Amino sugar and nucleotide sugar metabolism
